# ONIVA01G40720 targets

Organism: Oryza nivara
Source: PlantRegMap
Method: promoter scan with the factor's binding motif, no further support

Genes with the motif in their promoter (819):
EPlONIG00000000004, EPlONIG00000000045, EPlONIG00000000058, EPlONIG00000000125, EPlONIG00000000171, EPlONIG00000000173, EPlONIG00000000206, EPlONIG00000000229, EPlONIG00000000330, EPlONIG00000000352, EPlONIG00000000465, EPlONIG00000000475, EPlONIG00000000485, EPlONIG00000000575, EPlONIG00000000698, EPlONIG00000000747, EPlONIG00000000748, EPlONIG00000000890, EPlONIG00000000954, EPlONIG00000000996, EPlONIG00000001017, EPlONIG00000001030, EPlONIG00000001036, EPlONIG00000001217, EPlONIG00000001219,
EPlONIG00000001224, EPlONIG00000001257, EPlONIG00000001468, EPlONIG00000001545, EPlONIG00000001574, EPlONIG00000001586, EPlONIG00000001587, EPlONIG00000001639, EPlONIG00000001640, EPlONIG00000001680, EPlONIG00000001713, EPlONIG00000001719, EPlONIG00000001749, EPlONIG00000001776, EPlONIG00000001809, EPlONIG00000001820, EPlONIG00000001833, EPlONIG00000001856, EPlONIG00000001888, EPlONIG00000001952, EPlONIG00000001956, ONIVA01G00170, ONIVA01G00380, ONIVA01G01190, ONIVA01G01200,
ONIVA01G01290, ONIVA01G01770, ONIVA01G01970, ONIVA01G02350, ONIVA01G03940, ONIVA01G04000, ONIVA01G04580, ONIVA01G04720, ONIVA01G04990, ONIVA01G05480, ONIVA01G05620, ONIVA01G06350, ONIVA01G06910, ONIVA01G07360, ONIVA01G07850, ONIVA01G07870, ONIVA01G07920, ONIVA01G08030, ONIVA01G10420, ONIVA01G10630, ONIVA01G10980, ONIVA01G11180, ONIVA01G11580, ONIVA01G12150, ONIVA01G12560,
ONIVA01G13360, ONIVA01G14060, ONIVA01G14190, ONIVA01G15480, ONIVA01G15740, ONIVA01G16000, ONIVA01G16280, ONIVA01G16610, ONIVA01G16690, ONIVA01G16860, ONIVA01G17080, ONIVA01G17180, ONIVA01G17340, ONIVA01G17830, ONIVA01G17850, ONIVA01G18100, ONIVA01G18270, ONIVA01G18480, ONIVA01G18830, ONIVA01G19120, ONIVA01G20140, ONIVA01G22010, ONIVA01G22570, ONIVA01G23100, ONIVA01G23630,
ONIVA01G23980, ONIVA01G24610, ONIVA01G24630, ONIVA01G24800, ONIVA01G25350, ONIVA01G26290, ONIVA01G26460, ONIVA01G28910, ONIVA01G30980, ONIVA01G31210, ONIVA01G31240, ONIVA01G31460, ONIVA01G33190, ONIVA01G33370, ONIVA01G34670, ONIVA01G35290, ONIVA01G37670, ONIVA01G38770, ONIVA01G39760, ONIVA01G39940, ONIVA01G40230, ONIVA01G40540, ONIVA01G40810, ONIVA01G42910, ONIVA01G43340,
ONIVA01G43430, ONIVA01G43630, ONIVA01G44600, ONIVA01G45250, ONIVA01G45390, ONIVA01G45960, ONIVA01G46670, ONIVA01G47060, ONIVA01G48170, ONIVA01G48340, ONIVA01G48540, ONIVA01G48740, ONIVA01G49160, ONIVA01G49510, ONIVA01G50020, ONIVA01G50100, ONIVA01G50270, ONIVA01G50440, ONIVA01G50750, ONIVA01G50780, ONIVA01G50910, ONIVA01G51050, ONIVA01G51680, ONIVA02G01610, ONIVA02G02940,
ONIVA02G02990, ONIVA02G03960, ONIVA02G04190, ONIVA02G04380, ONIVA02G04450, ONIVA02G04510, ONIVA02G05210, ONIVA02G05260, ONIVA02G05470, ONIVA02G05910, ONIVA02G06010, ONIVA02G06120, ONIVA02G06830, ONIVA02G07140, ONIVA02G07230, ONIVA02G07470, ONIVA02G07520, ONIVA02G09320, ONIVA02G09790, ONIVA02G10260, ONIVA02G10550, ONIVA02G10670, ONIVA02G11300, ONIVA02G12650, ONIVA02G13180,
ONIVA02G13650, ONIVA02G14310, ONIVA02G14970, ONIVA02G16410, ONIVA02G16540, ONIVA02G17480, ONIVA02G17830, ONIVA02G18010, ONIVA02G19130, ONIVA02G19620, ONIVA02G20940, ONIVA02G21550, ONIVA02G22010, ONIVA02G22050, ONIVA02G22120, ONIVA02G22410, ONIVA02G22500, ONIVA02G23070, ONIVA02G23730, ONIVA02G24180, ONIVA02G24280, ONIVA02G24350, ONIVA02G24440, ONIVA02G24560, ONIVA02G24840,
ONIVA02G24910, ONIVA02G25120, ONIVA02G25970, ONIVA02G26390, ONIVA02G27250, ONIVA02G29180, ONIVA02G29210, ONIVA02G30230, ONIVA02G30470, ONIVA02G30590, ONIVA02G35170, ONIVA02G36350, ONIVA02G36420, ONIVA02G36860, ONIVA02G40620, ONIVA02G40680, ONIVA02G40790, ONIVA02G40850, ONIVA02G40890, ONIVA02G40910, ONIVA03G00170, ONIVA03G01090, ONIVA03G01380, ONIVA03G01680, ONIVA03G02010,
ONIVA03G02990, ONIVA03G03160, ONIVA03G03760, ONIVA03G05510, ONIVA03G06620, ONIVA03G07260, ONIVA03G08400, ONIVA03G08520, ONIVA03G08560, ONIVA03G09250, ONIVA03G09340, ONIVA03G09390, ONIVA03G09460, ONIVA03G09470, ONIVA03G09630, ONIVA03G11860, ONIVA03G11890, ONIVA03G12350, ONIVA03G15080, ONIVA03G16380, ONIVA03G17000, ONIVA03G18400, ONIVA03G18600, ONIVA03G18950, ONIVA03G19010,
ONIVA03G19540, ONIVA03G19790, ONIVA03G20520, ONIVA03G21400, ONIVA03G21620, ONIVA03G21750, ONIVA03G21850, ONIVA03G21870, ONIVA03G22700, ONIVA03G22780, ONIVA03G22930, ONIVA03G23030, ONIVA03G25030, ONIVA03G25160, ONIVA03G25750, ONIVA03G25980, ONIVA03G26580, ONIVA03G27360, ONIVA03G27750, ONIVA03G28050, ONIVA03G29170, ONIVA03G29770, ONIVA03G30300, ONIVA03G31030, ONIVA03G31040,
ONIVA03G31120, ONIVA03G31450, ONIVA03G31760, ONIVA03G32130, ONIVA03G32730, ONIVA03G32780, ONIVA03G33190, ONIVA03G33420, ONIVA03G34070, ONIVA03G34480, ONIVA03G34710, ONIVA03G34720, ONIVA03G34730, ONIVA03G34740, ONIVA03G35050, ONIVA03G35480, ONIVA03G35490, ONIVA03G35700, ONIVA03G36210, ONIVA03G37000, ONIVA03G37520, ONIVA03G37840, ONIVA03G38160, ONIVA03G38360, ONIVA03G38720,
ONIVA03G39450, ONIVA03G40020, ONIVA03G40610, ONIVA03G41880, ONIVA03G42500, ONIVA03G42740, ONIVA03G43020, ONIVA03G43370, ONIVA03G43690, ONIVA03G43790, ONIVA04G00310, ONIVA04G00820, ONIVA04G02160, ONIVA04G02190, ONIVA04G02960, ONIVA04G03210, ONIVA04G03520, ONIVA04G04570, ONIVA04G04750, ONIVA04G04890, ONIVA04G05900, ONIVA04G06530, ONIVA04G06770, ONIVA04G06890, ONIVA04G07350,
ONIVA04G07610, ONIVA04G07860, ONIVA04G07920, ONIVA04G08720, ONIVA04G08890, ONIVA04G10240, ONIVA04G10650, ONIVA04G13100, ONIVA04G14970, ONIVA04G15020, ONIVA04G15110, ONIVA04G15730, ONIVA04G16270, ONIVA04G17390, ONIVA04G17560, ONIVA04G17920, ONIVA04G18100, ONIVA04G18420, ONIVA04G18920, ONIVA04G20670, ONIVA04G21540, ONIVA04G22560, ONIVA04G22640, ONIVA04G23760, ONIVA04G23940,
ONIVA04G26190, ONIVA04G26580, ONIVA04G26790, ONIVA04G28100, ONIVA04G28380, ONIVA04G29040, ONIVA04G29650, ONIVA05G00080, ONIVA05G00630, ONIVA05G00640, ONIVA05G00730, ONIVA05G00800, ONIVA05G00820, ONIVA05G00840, ONIVA05G01630, ONIVA05G02400, ONIVA05G02540, ONIVA05G02640, ONIVA05G02690, ONIVA05G02780, ONIVA05G04470, ONIVA05G04700, ONIVA05G04840, ONIVA05G05150, ONIVA05G05350,
ONIVA05G05570, ONIVA05G05590, ONIVA05G05630, ONIVA05G05750, ONIVA05G06600, ONIVA05G06860, ONIVA05G07000, ONIVA05G07490, ONIVA05G07580, ONIVA05G07640, ONIVA05G08030, ONIVA05G08330, ONIVA05G09230, ONIVA05G09400, ONIVA05G09640, ONIVA05G10020, ONIVA05G11040, ONIVA05G12640, ONIVA05G12930, ONIVA05G14040, ONIVA05G14050, ONIVA05G14070, ONIVA05G14560, ONIVA05G14580, ONIVA05G14690,
ONIVA05G14870, ONIVA05G14940, ONIVA05G15100, ONIVA05G15190, ONIVA05G15260, ONIVA05G15310, ONIVA05G15990, ONIVA05G16200, ONIVA05G16400, ONIVA05G16620, ONIVA05G16850, ONIVA05G17390, ONIVA05G18680, ONIVA05G20180, ONIVA05G22070, ONIVA05G23130, ONIVA05G23360, ONIVA05G23590, ONIVA05G24190, ONIVA05G24300, ONIVA05G24310, ONIVA05G24410, ONIVA05G24700, ONIVA05G25040, ONIVA05G25130,
ONIVA05G26380, ONIVA05G27200, ONIVA05G27330, ONIVA05G28500, ONIVA05G29560, ONIVA05G30210, ONIVA06G00530, ONIVA06G01100, ONIVA06G02200, ONIVA06G02210, ONIVA06G02370, ONIVA06G02900, ONIVA06G03160, ONIVA06G03280, ONIVA06G04600, ONIVA06G05460, ONIVA06G05740, ONIVA06G05930, ONIVA06G05950, ONIVA06G05980, ONIVA06G06050, ONIVA06G06190, ONIVA06G06200, ONIVA06G06790, ONIVA06G09060,
ONIVA06G09570, ONIVA06G09880, ONIVA06G09990, ONIVA06G10170, ONIVA06G10180, ONIVA06G10400, ONIVA06G11600, ONIVA06G12440, ONIVA06G12560, ONIVA06G13250, ONIVA06G13440, ONIVA06G13540, ONIVA06G13610, ONIVA06G13690, ONIVA06G13760, ONIVA06G13940, ONIVA06G14120, ONIVA06G14950, ONIVA06G15030, ONIVA06G15040, ONIVA06G15160, ONIVA06G15800, ONIVA06G15830, ONIVA06G16210, ONIVA06G17310,
ONIVA06G19040, ONIVA06G20240, ONIVA06G20410, ONIVA06G20690, ONIVA06G20730, ONIVA06G21850, ONIVA06G21920, ONIVA06G22070, ONIVA06G22160, ONIVA06G22230, ONIVA06G24520, ONIVA06G24950, ONIVA06G25620, ONIVA06G25830, ONIVA06G26120, ONIVA06G26220, ONIVA06G27340, ONIVA06G27380, ONIVA06G27430, ONIVA06G28300, ONIVA06G28450, ONIVA06G28520, ONIVA06G28530, ONIVA06G29340, ONIVA06G30060,
ONIVA06G30540, ONIVA07G00740, ONIVA07G00760, ONIVA07G01150, ONIVA07G01270, ONIVA07G01290, ONIVA07G01600, ONIVA07G02370, ONIVA07G02380, ONIVA07G03090, ONIVA07G03710, ONIVA07G03780, ONIVA07G03800, ONIVA07G03920, ONIVA07G04410, ONIVA07G05300, ONIVA07G05420, ONIVA07G05560, ONIVA07G05800, ONIVA07G06170, ONIVA07G06580, ONIVA07G06600, ONIVA07G07790, ONIVA07G07860, ONIVA07G08100,
ONIVA07G08450, ONIVA07G08770, ONIVA07G11070, ONIVA07G11790, ONIVA07G11990, ONIVA07G12000, ONIVA07G12090, ONIVA07G12580, ONIVA07G12970, ONIVA07G13260, ONIVA07G13760, ONIVA07G14190, ONIVA07G14600, ONIVA07G15200, ONIVA07G15210, ONIVA07G15760, ONIVA07G15970, ONIVA07G16890, ONIVA07G17760, ONIVA07G17860, ONIVA07G18240, ONIVA07G19100, ONIVA07G19900, ONIVA07G20280, ONIVA07G21420,
ONIVA07G21650, ONIVA07G21950, ONIVA07G22030, ONIVA07G22700, ONIVA07G22820, ONIVA07G23060, ONIVA07G23160, ONIVA07G23260, ONIVA07G23360, ONIVA07G23700, ONIVA07G23730, ONIVA07G24740, ONIVA07G25400, ONIVA07G26040, ONIVA07G26120, ONIVA07G26970, ONIVA07G27150, ONIVA08G00080, ONIVA08G01440, ONIVA08G01840, ONIVA08G02090, ONIVA08G02470, ONIVA08G02500, ONIVA08G03430, ONIVA08G03540,
ONIVA08G03740, ONIVA08G04200, ONIVA08G04700, ONIVA08G04780, ONIVA08G04970, ONIVA08G04980, ONIVA08G05360, ONIVA08G05680, ONIVA08G05780, ONIVA08G05950, ONIVA08G05990, ONIVA08G06010, ONIVA08G06330, ONIVA08G06800, ONIVA08G07590, ONIVA08G07830, ONIVA08G07980, ONIVA08G08030, ONIVA08G08270, ONIVA08G08540, ONIVA08G08750, ONIVA08G08780, ONIVA08G08800, ONIVA08G08950, ONIVA08G09230,
ONIVA08G09420, ONIVA08G11330, ONIVA08G11400, ONIVA08G11720, ONIVA08G12630, ONIVA08G12920, ONIVA08G14040, ONIVA08G15630, ONIVA08G15690, ONIVA08G16170, ONIVA08G17010, ONIVA08G17030, ONIVA08G17540, ONIVA08G18240, ONIVA08G18580, ONIVA08G22870, ONIVA08G23000, ONIVA08G23070, ONIVA08G23530, ONIVA08G23750, ONIVA08G23760, ONIVA08G24850, ONIVA08G25750, ONIVA08G26570, ONIVA08G26970,
ONIVA08G26980, ONIVA09G00100, ONIVA09G00900, ONIVA09G01410, ONIVA09G01920, ONIVA09G03050, ONIVA09G03280, ONIVA09G03380, ONIVA09G03530, ONIVA09G03750, ONIVA09G04330, ONIVA09G04640, ONIVA09G04770, ONIVA09G05570, ONIVA09G07330, ONIVA09G08530, ONIVA09G08750, ONIVA09G09910, ONIVA09G10010, ONIVA09G10470, ONIVA09G10740, ONIVA09G11390, ONIVA09G11490, ONIVA09G11630, ONIVA09G12080,
ONIVA09G15500, ONIVA09G15930, ONIVA09G16050, ONIVA09G16970, ONIVA09G17030, ONIVA09G17100, ONIVA09G17190, ONIVA09G17340, ONIVA09G17390, ONIVA09G17690, ONIVA09G18990, ONIVA09G19330, ONIVA09G20220, ONIVA09G20360, ONIVA10G00060, ONIVA10G00090, ONIVA10G00140, ONIVA10G00230, ONIVA10G00520, ONIVA10G00570, ONIVA10G01290, ONIVA10G01550, ONIVA10G02190, ONIVA10G02390, ONIVA10G02580,
ONIVA10G02620, ONIVA10G02980, ONIVA10G03530, ONIVA10G06480, ONIVA10G08040, ONIVA10G09160, ONIVA10G09200, ONIVA10G09310, ONIVA10G09320, ONIVA10G10090, ONIVA10G10560, ONIVA10G11050, ONIVA10G11420, ONIVA10G12370, ONIVA10G12390, ONIVA10G12970, ONIVA10G13760, ONIVA10G13960, ONIVA10G14920, ONIVA10G16870, ONIVA10G17090, ONIVA10G18300, ONIVA10G18400, ONIVA10G18500, ONIVA10G18740,
ONIVA10G18870, ONIVA10G19080, ONIVA10G19350, ONIVA10G19700, ONIVA10G20510, ONIVA10G20620, ONIVA10G20800, ONIVA10G21080, ONIVA10G21240, ONIVA10G21370, ONIVA10G21700, ONIVA11G01090, ONIVA11G01360, ONIVA11G01580, ONIVA11G01910, ONIVA11G02120, ONIVA11G02820, ONIVA11G04530, ONIVA11G04850, ONIVA11G04920, ONIVA11G04950, ONIVA11G05150, ONIVA11G05370, ONIVA11G05500, ONIVA11G06270,
ONIVA11G06740, ONIVA11G06930, ONIVA11G07300, ONIVA11G07340, ONIVA11G08240, ONIVA11G08250, ONIVA11G08970, ONIVA11G09120, ONIVA11G09950, ONIVA11G10880, ONIVA11G10920, ONIVA11G11170, ONIVA11G11410, ONIVA11G11530, ONIVA11G11630, ONIVA11G11990, ONIVA11G12000, ONIVA11G13700, ONIVA11G13880, ONIVA11G14000, ONIVA11G15810, ONIVA11G16630, ONIVA11G17420, ONIVA11G17780, ONIVA11G17900,
ONIVA11G17950, ONIVA11G18340, ONIVA11G19270, ONIVA11G19530, ONIVA11G20370, ONIVA11G20580, ONIVA11G20800, ONIVA11G21960, ONIVA11G22050, ONIVA11G22070, ONIVA11G22250, ONIVA11G22960, ONIVA12G00760, ONIVA12G00960, ONIVA12G01840, ONIVA12G02110, ONIVA12G02300, ONIVA12G02530, ONIVA12G03180, ONIVA12G03210, ONIVA12G03930, ONIVA12G03980, ONIVA12G04000, ONIVA12G04320, ONIVA12G04330,
ONIVA12G04860, ONIVA12G05400, ONIVA12G05700, ONIVA12G06220, ONIVA12G06280, ONIVA12G06620, ONIVA12G07130, ONIVA12G07150, ONIVA12G07180, ONIVA12G07370, ONIVA12G07530, ONIVA12G08990, ONIVA12G09950, ONIVA12G10370, ONIVA12G10520, ONIVA12G10840, ONIVA12G11380, ONIVA12G11590, ONIVA12G12260, ONIVA12G12490, ONIVA12G13250, ONIVA12G13260, ONIVA12G13610, ONIVA12G13830, ONIVA12G14150,
ONIVA12G14360, ONIVA12G14570, ONIVA12G14660, ONIVA12G15540, ONIVA12G15550, ONIVA12G15780, ONIVA12G15990, ONIVA12G16040, ONIVA12G16330, ONIVA12G16410, ONIVA12G16490, ONIVA12G16920, ONIVA12G17220, ONIVA12G17760, ONIVA12G18430, ONIVA12G18530, ONIVA12G18650, ONIVA12G18790, ONIVA12G18870
